Organism: Staphylococcus epidermidis RP62A. Proteins placed by automatic annotation (unreviewed entries).

Sub-pathway: nicotinate D-ribonucleotide from nicotinate
Step 1 of 1: nicotinate phosphoribosyltransferase (EC 6.3.4.21). Genes: SERP1450 (Q5HN22)
  5-phospho-alpha-D-ribose 1-diphosphate + nicotinate + ATP + H2O = nicotinate beta-D-ribonucleotide + ADP + phosphate + diphosphate [RHEA:36163]

Pathway: NAD(+) biosynthesis (cofactor biosynthesis) in Staphylococcus epidermidis RP62A.
